A KEGG organism pathway
Organism: Alcaligenes sp. NLF5-7 (Prokaryotes > Bacteria > Betaproteobacteria > Alcaligenes)
Derived from the reference map by orthology, which does not show that the pathway is active here.
Only part of this genome's gene assignments is listed here.

## Reactions
* 4-Chlorocatechol => 3-Chloro-cis,cis-muconate. 4-Chlorocatechol + Oxygen <=> 3-Chloro-cis,cis-muconate (R04258, EC 1.13.11.1). Catalysed by catechol 1,2-dioxygenase: catA (MID00_19115).
* 4-Chlorocatechol => 5-Chloro-2-hydroxymuconic semialdehyde. 4-Chlorocatechol + Oxygen <=> 5-Chloro-2-hydroxymuconic semialdehyde (R05406, EC 1.13.11.2). Catalysed by catechol 2,3-dioxygenase: MID00_18190.
* Tetrachlorocatechol => Tetrachloro-cis,cis-muconate. Tetrachlorocatechol + Oxygen <=> Tetrachloro-cis,cis-muconate (R09134, EC 1.13.11.1). Catalysed by catechol 1,2-dioxygenase: catA.

The pathway described above: Chlorocyclohexane and chlorobenzene degradation - Alcaligenes sp. NLF5-7
KEGG pathway alcn00361
Class: Metabolism > Xenobiotics biodegradation and metabolism
